A KEGG organism pathway
Organism: Glycocaulis abyssi (Prokaryotes > Bacteria > Alphaproteobacteria > Glycocaulis)
Derived from the reference map by orthology, which does not show that the pathway is active here.
Only part of this genome's gene assignments is listed here.

Reactions
* D-Glucose 1-phosphate <=> UDP-glucose. UTP + D-Glucose 1-phosphate <=> Diphosphate + UDP-glucose (R00289, EC 2.7.7.9). Catalysed by UTP--glucose-1-phosphate uridylyltransferase: galU (AB6B38_13865).

This pathway is Galactose metabolism - Glycocaulis abyssi.
KEGG pathway gaby00052
Class: Metabolism > Carbohydrate metabolism
